Organism: Zoysia japonica ssp. nagirizaki
Source: MapMan bin assignment (PLAZA 5.0)

Genes assigned to this bin (1):
- Zjn_sc00001.1.g01030.1.am.mkhc

MapMan bin: Lipid metabolism > lipid degradation > fatty acid degradation > alternative beta-oxidation > monofunctionial hydroxyacyl-CoA dehydrogenase
Identifier: 5.7.3.3.2
Parent bin: Lipid metabolism > lipid degradation > fatty acid degradation > alternative beta-oxidation
